# LOC105040544 targets

Organism: Elaeis guineensis
Source: PlantRegMap
Method: promoter scan with the factor's binding motif, no further support

Genes with the motif in their promoter (438):
LOC105057902 LOC105050986 LOC105032894 LOC105035031 LOC105046037 LOC105057441 LOC105049935 LOC105046696 LOC105057687 LOC105043777 LOC105036212 LOC105055577 LOC105038725 LOC105035433 LOC105055635 LOC105036187 LOC105050352 LOC105053832 LOC105041288 LOC105059063 LOC105056579 LOC105044982 LOC105044729 LOC105057912 LOC105046058
TRNAW-CCA LOC105033631 LOC105048664 LOC105049715 LOC105033447 LOC105039365 LOC105047344 LOC105047483 LOC105036628 LOC105055141 LOC105035645 LOC105039662 LOC105052004 LOC105034268 LOC105040404 LOC105058223 LOC105060535 LOC105055282 LOC105053569 LOC105033818 LOC105059001 LOC105039217 LOC105039445 LOC105032215 LOC105034676
LOC105045297 LOC105061520 LOC105041495 LOC105045537 LOC105045120 LOC105059092 LOC105035895 LOC105035685 LOC105058777 LOC105052775 LOC105060089 LOC105035714 LOC105056429 LOC105039742 LOC105035020 LOC105057897 LOC105048714 LOC105056914 LOC105054005 LOC105039175 LOC105060939 LOC105038870 LOC105035939 LOC105033443 LOC105038687
LOC105051011 LOC105059628 LOC105048321 LOC105035205 LOC105048085 LOC105037546 LOC105052696 LOC105055976 TRNAL-CAA LOC105060951 LOC105043955 LOC105042938 LOC105050843 LOC105045931 LOC105033362 LOC105033110 LOC105061331 LOC105056597 LOC105052002 LOC105047897 LOC105033704 LOC105041135 LOC105042179 LOC105055495 LOC105033981
LOC105035663 LOC105058427 LOC105034683 LOC105053144 LOC105058866 LOC105045534 LOC105037188 LOC105051893 LOC105032888 LOC105034741 rpl32 LOC105051409 LOC105036658 LOC105051214 LOC105053336 LOC105056575 LOC105037700 LOC105049838 LOC105059609 LOC105033026 LOC105035629 LOC105043315 LOC105048323 LOC105039115 LOC105045163
LOC105048875 LOC105049318 LOC105056190 LOC105037819 LOC105042552 LOC105047020 LOC105041124 LOC105059948 LOC105045569 LOC105045978 LOC105053323 LOC105060158 LOC105032107 LOC105053825 LOC105051256 LOC105034306 LOC105038064 LOC105054513 LOC105044082 LOC105040286 LOC105035916 LOC105037089 LOC105051999 LOC105059686 LOC105052112
LOC105043041 LOC105039847 LOC105042089 LOC105036906 LOC105054575 LOC105051351 LOC105051888 LOC105047996 LOC105053416 LOC105041656 LOC105057753 LOC105057282 LOC105037437 LOC105051856 LOC105057584 TRNAD-GUC LOC105049716 LOC105045685 LOC105032754 LOC105037657 LOC105048711 LOC105044908 LOC105036119 LOC105039244 LOC105060672
LOC105052051 TRNAV-CAC LOC105039687 LOC105056373 LOC105054388 LOC105032958 LOC105041668 LOC105059774 LOC105052790 LOC105044038 LOC105035989 LOC105050114 LOC105044833 LOC105042906 LOC105041680 LOC105059056 LOC105061381 LOC105038646 LOC105052580 LOC105053226 LOC105047731 LOC105060092 LOC105049532 LOC105058001 LOC105059950
LOC105040742 LOC105048938 LOC105038066 LOC105032169 LOC105035931 LOC105052688 LOC105045496 LOC105037016 LOC105041620 LOC105043409 LOC105047199 LOC105053418 LOC105061368 LOC105059653 LOC105044957 LOC105036707 LOC105034205 LOC105035559 LOC105043285 LOC105035503 LOC105051560 LOC105035906 LOC105033358 LOC105050867 LOC105045647
LOC105047480 LOC105060661 LOC105058121 LOC105059202 LOC105034071 LOC105059806 LOC105042843 LOC105056182 LOC105033279 LOC105061061 LOC105046359 LOC105034219 LOC105045938 LOC105045968 LOC105056362 LOC105035469 LOC105041408 LOC105061559 LOC105057959 LOC105038850 LOC105051969 LOC105057949 TRNAQ-CUG LOC105045398 LOC105035356
LOC105055180 LOC105035073 LOC105041845 LOC105041362 LOC105044584 LOC105032999 LOC105057941 LOC105033649 LOC105047252 LOC105048650 LOC105038259 LOC105043428 LOC105042645 LOC105055729 LOC105038277 LOC105047999 LOC105037430 LOC105032165 LOC105042121 LOC105054660 LOC105058791 LOC105048963 LOC105045703 LOC105049247 LOC105046421
LOC105042916 LOC105049279 LOC105032549 LOC105053466 LOC105050429 LOC105042532 LOC105039003 LOC105038503 LOC105056540 LOC105048498 LOC105033679 TRNAR-ACG LOC105053123 LOC105040033 LOC105051378 LOC105046558 LOC105046551 LOC105058895 LOC105034275 LOC105043504 LOC105035833 LOC105046603 LOC105045714 LOC105055956 LOC105051414
LOC105061359 LOC105034180 LOC105057987 LOC105034096 LOC105054252 LOC105056404 LOC105058838 LOC105053078 LOC105055243 LOC105047246 LOC105060282 LOC105060823 LOC105044522 LOC105049419 LOC105042024 LOC105047663 LOC105049854 LOC105037538 LOC105045505 LOC105058863 LOC105053436 LOC105035143 LOC105055754 LOC105048254 LOC105056251
LOC105044999 LOC105032450 LOC105048810 LOC105058981 LOC105051050 LOC105060689 LOC105053741 LOC105058783 LOC105054183 LOC105040393 LOC105057520 LOC105040591 LOC105034592 LOC105048700 LOC105052707 LOC105043674 LOC105060276 LOC105043142 LOC105051458 LOC105058465 LOC105032563 LOC105039309 LOC105052661 LOC105059791 LOC105054938
LOC105052175 LOC105048847 LOC105049556 LOC105058887 LOC105052297 LOC105048199 LOC105060297 LOC105052732 LOC105038958 LOC105043619 LOC105056431 LOC105043868 LOC105042266 LOC105046511 LOC105052724 LOC105059912 LOC105049160 LOC105044762 LOC105046913 LOC105044767 LOC105054378 LOC105039935 TRNAH-GUG LOC105058474 LOC105061261
LOC105032991 LOC105052854 LOC105051960 LOC105040344 LOC105061497 LOC105058945 LOC105043256 LOC105059190 LOC105060904 LOC105061317 LOC105049944 LOC105060899 LOC105057677 LOC105049621 LOC105034738 LOC105054760 LOC105034014 ndhF LOC105051461 LOC105056979 LOC105060496 LOC105061254 LOC105060882 LOC105031957 LOC105061379
LOC105051864 LOC105059157 LOC105059489 LOC105032226 LOC105056733 LOC105053978 LOC105036393 LOC105060955 LOC105032609 LOC105039164 LOC105041019 LOC105058639 LOC105053234 LOC105037364 LOC105054099 LOC105060690 LOC105053463 LOC105048814 LOC105053057 LOC105033869 LOC105035419 LOC105053534 LOC105046686 LOC105038857 LOC105052319
LOC105057211 LOC105047123 LOC105034351 LOC105041179 LOC105048520 LOC105052088 LOC105048378 LOC105058555 LOC105057117 LOC105045041 LOC105041532 LOC105061225 LOC105052523

Product: homeobox-leucine zipper protein ATHB-15
